L-histidine degradation into L-glutamate in Roseovarius litoreus

Class: Amino-acid degradation. Proteins placed by automatic annotation (unreviewed entries).

Sub-pathway: N-formimidoyl-L-glutamate from L-histidine
Step 1 of 3: histidine ammonia-lyase (EC 4.3.1.3). Genes: hutH (SAMN05443432_101624, A0A1M7AYQ7)
  L-histidine = trans-urocanate + NH4(+) [RHEA:21232]
Step 2 of 3: urocanate hydratase (EC 4.2.1.49). Genes: hutU (SAMN05443432_101626, A0A1M7AZ08)
  4-imidazolone-5-propanoate = trans-urocanate + H2O [RHEA:13101]
Step 3 of 3: imidazolonepropionase (EC 3.5.2.7). Genes: hutI (SAMN05443432_101623, A0A1M7AYZ1)
  4-imidazolone-5-propanoate + H2O = N-formimidoyl-L-glutamate [RHEA:23660]
